Polypeptide chain elongation in Pandoraea anapnoica

Class: Protein biosynthesis. Proteins placed by automatic annotation (unreviewed entries).

Other members. Genes: efp (PAN31117_01476, A0A5E4ZW01)
